FoF1-type ATP synthase in Castellaniella defragrans 65Phen

Genome GCF_000612685.1 (Betaproteobacteria); 9 of 12 orthologous groups present.

- AtpA, FoF1-type ATP synthase, alpha subunit (COG0056; EC 7.1.2.2): BN940_RS16775 (WP_043684936.1, 513 aa)
- AtpD, FoF1-type ATP synthase, beta subunit (COG0055; EC 7.1.2.2): BN940_RS16765 (WP_043684930.1, 473 aa)
- AtpG, FoF1-type ATP synthase, gamma subunit (COG0224; EC 7.1.2.2): BN940_RS16770 (WP_043684933.1, 299 aa)
- AtpH, FoF1-type ATP synthase, delta subunit (COG0712; EC 7.1.2.2): BN940_RS16780 (WP_043684939.1, 179 aa)
- AtpC, FoF1-type ATP synthase, epsilon subunit (COG0355; EC 7.1.2.2): BN940_RS16760 (WP_043684927.1, 141 aa)
- AtpB, FoF1-type ATP synthase, membrane subunit a (COG0356; EC 7.1.2.2): BN940_RS16795 (WP_043684947.1, 292 aa)
- AtpF, FoF1-type ATP synthase, membrane subunit b or b' (COG0711; EC 7.1.2.2): BN940_RS16785 (WP_043684942.1, 156 aa)
- AtpE, FoF1-type ATP synthase, membrane subunit c/Archaeal/vacuolar-type H+-ATPase, subunit K (COG0636; EC 7.1.2.2): BN940_RS16790 (WP_043684944.1, 80 aa)
- AtpI, FoF1-type ATP synthase accessory protein AtpI (COG3312; EC 7.1.2.2): BN940_RS16800 (WP_084330749.1, 156 aa)
Not found in this genome: AtpZ (COG5336), Atp1 (COG5756), AtpR (COG5757)
